Organism: Smithornis capensis. Proteins placed by automatic annotation (unreviewed entries).

Sub-pathway: creatine from L-arginine and glycine
Step 1 of 2: glycine amidinotransferase (EC 2.1.4.1). Genes: Gatm (SMICAP_R00160, A0A7K8QB70)
  L-arginine + glycine = guanidinoacetate + L-ornithine [RHEA:13201]

Pathway: creatine biosynthesis (amine and polyamine biosynthesis) in Smithornis capensis.
